A KEGG organism pathway
Organism: Streptomyces tsukubensis (Prokaryotes > Bacteria > Actinomycetota > Streptomyces)
The steps and any description are KEGG's general ones. This genome's genes are matched to them by orthology.
Only part of this genome's gene assignments is listed here.

## Reactions
* trans-Cinnamate => cis-3-(3-Carboxyethenyl)-3,5-cyclohexadiene-1,2-diol. trans-Cinnamate + Oxygen + NADH + H+ <=> cis-3-(3-Carboxyethenyl)-3,5-cyclohexadiene-1,2-diol + NAD+ (R06783, EC 1.14.12.19). Catalysed by 3-phenylpropionate/trans-cinnamate dioxygenase ferredoxin reductase component: B7R87_08850.
* Phenylacetyl-CoA => 2-(1,2-Epoxy-1,2-dihydrophenyl)acetyl-CoA. Phenylacetyl-CoA + Oxygen + NADPH + H+ <=> 2-(1,2-Epoxy-1,2-dihydrophenyl)acetyl-CoA + H2O + NADP+ (R09838, EC 1.14.13.149). Catalysed by ring-1,2-phenylacetyl-CoA epoxidase subunit PaaB: B7R87_16320; ring-1,2-phenylacetyl-CoA epoxidase subunit PaaE: B7R87_16305.
* 2-(1,2-Epoxy-1,2-dihydrophenyl)acetyl-CoA <=> 2-Oxepin-2(3H)-ylideneacetyl-CoA (R09837, EC 5.3.3.18). Catalysed by 2-(1,2-epoxy-1,2-dihydrophenyl)acetyl-CoA isomerase: B7R87_13025.
* 3-Oxo-5,6-dehydrosuberyl-CoA => 5-Carboxy-2-pentenoyl-CoA. 3-Oxo-5,6-dehydrosuberyl-CoA + CoA <=> 5-Carboxy-2-pentenoyl-CoA + Acetyl-CoA (R09839, EC 2.3.1.223). Catalysed by 2-(1,2-epoxy-1,2-dihydrophenyl)acetyl-CoA isomerase: B7R87_13025.
* Phenylpropanoate => cis-3-(Carboxy-ethyl)-3,5-cyclo-hexadiene-1,2-diol. Phenylpropanoate + Oxygen + NADH + H+ <=> cis-3-(Carboxy-ethyl)-3,5-cyclo-hexadiene-1,2-diol + NAD+ (R06782, EC 1.14.12.19). Catalysed by 3-phenylpropionate/trans-cinnamate dioxygenase ferredoxin reductase component: B7R87_08850.
* Phenylpyruvate <=> L-Phenylalanine. L-Phenylalanine + 2-Oxoglutarate <=> Phenylpyruvate + L-Glutamate (R00694, EC 2.6.1.1, 2.6.1.9). Catalysed by aspartate aminotransferase: B7R87_00305, B7R87_20135; histidinol-phosphate aminotransferase: B7R87_05985, B7R87_06855, B7R87_15840.
* Phenylpyruvate => 2-Hydroxyphenylacetate. Phenylpyruvate + Oxygen <=> 2-Hydroxyphenylacetate + CO2 (R01372, EC 1.13.11.27). Catalysed by 4-hydroxyphenylpyruvate dioxygenase: B7R87_10605.
* L-Phenylalanine => Phenethylamine. L-Phenylalanine <=> Phenethylamine + CO2 (R00699, EC 4.1.1.28). Catalysed by aromatic-L-amino-acid/L-tryptophan decarboxylase: B7R87_28550.

This pathway is Phenylalanine metabolism - Streptomyces tsukubensis.
KEGG pathway stsu00360
Class: Metabolism > Amino acid metabolism
